A KEGG organism pathway
Organism: Leptospira kirschneri (Prokaryotes > Bacteria > Spirochaetota > Leptospira)
Genes are placed on KEGG's reference pathway by orthology. The organism may not use every step.

[Reactions]
L-Aspartate => 4-Phospho-L-aspartate. ATP + L-Aspartate <=> ADP + 4-Phospho-L-aspartate (R00480, EC 2.7.2.4). Catalysed by aspartate kinase: FH602_02795.
Sulfate => Adenylyl sulfate. ATP + Sulfate <=> Diphosphate + Adenylyl sulfate (R00529, EC 2.7.7.4). Catalysed by sulfate adenylyltransferase subunit 1: FH602_04835; sulfate adenylyltransferase subunit 2: cysD (FH602_04840).
Pyruvate + L-Aspartate 4-semialdehyde => (2S,4S)-4-Hydroxy-2,3,4,5-tetrahydrodipicolinate. L-Aspartate 4-semialdehyde + Pyruvate <=> (2S,4S)-4-Hydroxy-2,3,4,5-tetrahydrodipicolinate + H2O (R10147, EC 4.3.3.7). Catalysed by 4-hydroxy-tetrahydrodipicolinate synthase: dapA (FH602_12705).
(2S,4S)-4-Hydroxy-2,3,4,5-tetrahydrodipicolinate => 2,3,4,5-Tetrahydrodipicolinate. 2,3,4,5-Tetrahydrodipicolinate + NAD+ + H2O <=> (2S,4S)-4-Hydroxy-2,3,4,5-tetrahydrodipicolinate + NADH + H+ (R04198, EC 1.17.1.8). Catalysed by 4-hydroxy-tetrahydrodipicolinate reductase: dapB (FH602_12710).
(2S,4S)-4-Hydroxy-2,3,4,5-tetrahydrodipicolinate => 2,3,4,5-Tetrahydrodipicolinate. 2,3,4,5-Tetrahydrodipicolinate + NADP+ + H2O <=> (2S,4S)-4-Hydroxy-2,3,4,5-tetrahydrodipicolinate + NADPH + H+ (R04199, EC 1.17.1.8). Catalysed by 4-hydroxy-tetrahydrodipicolinate reductase: dapB.

[Other genes on the map]
asd (FH602_00810): aspartate-semialdehyde dehydrogenase [K00133; EC 1.2.1.11]

The pathway described above: Monobactam biosynthesis - Leptospira kirschneri
KEGG pathway lkr00261
Class: Metabolism > Biosynthesis of other secondary metabolites
